A KEGG organism pathway
Organism: Fervidobacterium thailandense (Prokaryotes > Bacteria > Thermotogota > Fervidobacterium)
The steps and any description are KEGG's general ones. This genome's genes are matched to them by orthology.
Only part of this genome's gene assignments is listed here.

Genes
* mnmA (U0O82_07760): tRNA-uridine 2-sulfurtransferase [K00566; EC 2.8.1.13]
* thiI (U0O82_05550): tRNA uracil 4-sulfurtransferase [K03151; EC 2.8.1.4]

The pathway described above: Sulfur relay system - Fervidobacterium thailandense
KEGG pathway fthl04122
Class: Genetic Information Processing > Folding, sorting and degradation

Ubiquitin and ubiquitin-like proteins (Ubls) are signalling messengers that control many cellular functions, such as cell proliferation, apoptosis, and DNA repair. It is suggested that Ub-protein modification evolved from prokaryotic sulfurtransfer systems. Molybdenum cofactor (Moco) and thiamin are sulfur-containing cofactors whose biosynthesis includes a key sulfur transfer step that uses unique sulfur carrier proteins, MoaD and ThiS. Ubiquitin, MoaD, and ThiS are all structurally related proteins whose C-termini are activated through adenylation by homologous E1-like enzymes. s2T biosynthesis may share similar chemistry with Moco and thiamin synthesis. In Saccharomyces cerevisiae, Urm1 and Uba4 function as part of a ubl protein conjugation system, though they have sequence homology to bacterial sulfur-transfer enzymes and the ability to function in sulfur transfer.
